L-arginine biosynthesis in Mariprofundus ferrooxydans PV-1

Class: Amino-acid biosynthesis. Proteins placed by automatic annotation (unreviewed entries).

Sub-pathway: N(2)-acetyl-L-ornithine from L-glutamate
Step 1 of 4: amino-acid N-acetyltransferase (EC 2.3.1.1); glutamate N-acetyltransferase (EC 2.3.1.35). Genes: argJ (SPV1_13287, Q0EXE2)
  L-glutamate + acetyl-CoA = N-acetyl-L-glutamate + CoA + H(+) [RHEA:24292]
  N(2)-acetyl-L-ornithine + L-glutamate = N-acetyl-L-glutamate + L-ornithine [RHEA:15349]
Step 2 of 4: acetylglutamate kinase (EC 2.7.2.8). Genes: argB (SPV1_01187, Q0F2N1)
  N-acetyl-L-glutamate + ATP = N-acetyl-L-glutamyl 5-phosphate + ADP [RHEA:14629]
Step 3 of 4: N-acetyl-gamma-glutamyl-phosphate reductase (EC 1.2.1.38). Genes: argC (SPV1_07921, Q0EZ18)
  N-acetyl-L-glutamate 5-semialdehyde + phosphate + NADP(+) = N-acetyl-L-glutamyl 5-phosphate + NADPH + H(+) [RHEA:21588]
Step 4 of 4: acetylornithine transaminase (EC 2.6.1.11). Genes: argD (SPV1_13307, Q0EXD8)
  N(2)-acetyl-L-ornithine + 2-oxoglutarate = N-acetyl-L-glutamate 5-semialdehyde + L-glutamate [RHEA:18049]

Sub-pathway: carbamoyl phosphate from bicarbonate
Step 1 of 1: carbamoyl-phosphate synthase (glutamine-hydrolyzing) (EC 6.3.5.5). Genes: carA (SPV1_05894, Q0EYC3)
  hydrogencarbonate + L-glutamine + 2 ATP + H2O = carbamoyl phosphate + L-glutamate + 2 ADP + phosphate + 2 H(+) [RHEA:18633]
  L-glutamine + H2O = L-glutamate + NH4(+) [RHEA:15889]
Step 1 of 1: carbamoyl-phosphate synthase (glutamine-hydrolyzing) (EC 6.3.5.5); carbamoyl-phosphate synthase (ammonia) (EC 6.3.4.16). Genes: carB (SPV1_03318, Q0EXL3)
  hydrogencarbonate + L-glutamine + 2 ATP + H2O = carbamoyl phosphate + L-glutamate + 2 ADP + phosphate + 2 H(+) [RHEA:18633]
  hydrogencarbonate + NH4(+) + 2 ATP = carbamoyl phosphate + 2 ADP + phosphate + 2 H(+) [RHEA:18029]

Sub-pathway: L-arginine from L-ornithine and carbamoyl phosphate
Step 2 of 3: argininosuccinate synthase (EC 6.3.4.5). Genes: argG (SPV1_12041, Q0F0S8)
  L-citrulline + L-aspartate + ATP = 2-(N(omega)-L-arginino)succinate + AMP + diphosphate + H(+) [RHEA:10932]
Step 3 of 3: argininosuccinate lyase (EC 4.3.2.1). Genes: argH (SPV1_12405, Q0EWM1)
  2-(N(omega)-L-arginino)succinate = fumarate + L-arginine [RHEA:24020]
